A KEGG organism pathway
Organism: Caproiciproducens sp. NJN-50 (Prokaryotes > Bacteria > Clostridia > Caproiciproducens)
Genes are placed on KEGG's reference pathway by orthology. The organism may not use every step.

Reaction sequence 1
1. 5-(2-Hydroxyethyl)-4-methylthiazole => 4-Methyl-5-(2-phosphooxyethyl)thiazole. ATP + 5-(2-Hydroxyethyl)-4-methylthiazole <=> ADP + 4-Methyl-5-(2-phosphooxyethyl)thiazole (R04448, EC 2.7.1.50). Catalysed by hydroxyethylthiazole kinase: EQM14_06020.
2. New starting compound: 4-Amino-5-hydroxymethyl-2-methylpyrimidine => 4-Amino-2-methyl-5-(phosphooxymethyl)pyrimidine. ATP + 4-Amino-5-hydroxymethyl-2-methylpyrimidine <=> ADP + 4-Amino-2-methyl-5-(phosphooxymethyl)pyrimidine (R03471, EC 2.7.1.49). Catalysed by hydroxymethylpyrimidine/phosphomethylpyrimidine kinase: thiD (EQM14_06010).
3. 4-Amino-2-methyl-5-(phosphooxymethyl)pyrimidine => 4-Amino-5-hydroxymethyl-2-methylpyrimidine diphosphate. ATP + 4-Amino-2-methyl-5-(phosphooxymethyl)pyrimidine <=> ADP + 4-Amino-5-hydroxymethyl-2-methylpyrimidine diphosphate (R04509, EC 2.7.4.7). Catalysed by hydroxymethylpyrimidine/phosphomethylpyrimidine kinase: thiD.
4. 4-Amino-5-hydroxymethyl-2-methylpyrimidine diphosphate + 4-Methyl-5-(2-phosphooxyethyl)thiazole => Thiamin monophosphate. 4-Amino-5-hydroxymethyl-2-methylpyrimidine diphosphate + 4-Methyl-5-(2-phosphooxyethyl)thiazole <=> Diphosphate + Thiamin monophosphate (R03223, EC 2.5.1.3). Catalysed by thiamine-phosphate pyrophosphorylase: EQM14_06025.

Reaction sequence 2 (genes listed for only part of it)
1. Glycine + NAD+ => ADP-5-ethyl-4-methylthiazole-2-carboxylate. Reaction R12026. No gene is listed for this step.
2. ADP-5-ethyl-4-methylthiazole-2-carboxylate => 2-(2-Carboxy-4-methylthiazol-5-yl)ethyl phosphate. Reaction R10711. No gene is listed for this step.
3. New starting compound: Aminoimidazole ribotide => 4-Amino-2-methyl-5-(phosphooxymethyl)pyrimidine. Aminoimidazole ribotide + S-Adenosyl-L-methionine <=> 4-Amino-2-methyl-5-(phosphooxymethyl)pyrimidine + 5'-Deoxyadenosine + L-Methionine + Formate + CO (R03472, EC 4.1.99.17). Catalysed by phosphomethylpyrimidine synthase: thiC (EQM14_06015).
4. 4-Amino-2-methyl-5-(phosphooxymethyl)pyrimidine => 4-Amino-5-hydroxymethyl-2-methylpyrimidine diphosphate. Reaction R04509 (thiD), as in step 3 of reaction sequence 1.
5. 4-Amino-5-hydroxymethyl-2-methylpyrimidine diphosphate + 2-(2-Carboxy-4-methylthiazol-5-yl)ethyl phosphate => Thiamin monophosphate. 4-Amino-5-hydroxymethyl-2-methylpyrimidine diphosphate + 2-(2-Carboxy-4-methylthiazol-5-yl)ethyl phosphate <=> Thiamin monophosphate + Diphosphate + CO2 (R10712, EC 2.5.1.3). Catalysed by thiamine-phosphate pyrophosphorylase: EQM14_06025.
6. Thiamin monophosphate => Thiamin diphosphate. Reaction R00617. No gene is listed for this step.

Further reactions
* Adenylyl-[sulfur-carrier protein] => Thiocarboxy-[sulfur-carrier protein]. [Enzyme]-S-sulfanylcysteine + Adenylyl-[sulfur-carrier protein] + Reduced acceptor <=> AMP + Thiocarboxy-[sulfur-carrier protein] + [Enzyme]-cysteine + Acceptor (R07461, EC 2.8.1.4). Catalysed by tRNA uracil 4-sulfurtransferase: thiI (EQM14_15615).
* Thiamin monophosphate => Thiamine. Thiamin monophosphate + H2O <=> Thiamine + Orthophosphate (R02135, EC 3.1.3.100). Catalysed by ribosome biogenesis GTPase / thiamine phosphate phosphatase: rsgA (EQM14_06350).
* Thiamine => Thiamin diphosphate. ATP + Thiamine <=> AMP + Thiamin diphosphate (R00619, EC 2.7.6.2). Catalysed by thiamine pyrophosphokinase: EQM14_06355.
* Thiamin diphosphate => Thiamin monophosphate. Thiamin diphosphate + H2O <=> Thiamin monophosphate + Orthophosphate (R00615, EC 3.6.1.-). Catalysed by ribosome biogenesis GTPase / thiamine phosphate phosphatase: rsgA.
* Thiamin diphosphate => Thiamin triphosphate. Thiamin diphosphate + ADP <=> Thiamin triphosphate + AMP (R11319, EC 2.7.4.3). Catalysed by adenylate kinase: EQM14_14235.
* D-Glyceraldehyde 3-phosphate + Pyruvate => 1-Deoxy-D-xylulose 5-phosphate. Pyruvate + D-Glyceraldehyde 3-phosphate <=> 1-Deoxy-D-xylulose 5-phosphate + CO2 (R05636, EC 2.2.1.7). Catalysed by 1-deoxy-D-xylulose-5-phosphate synthase: dxs (EQM14_08010).
* [Enzyme]-cysteine + L-Cysteine => [Enzyme]-S-sulfanylcysteine. [Enzyme]-cysteine + L-Cysteine <=> [Enzyme]-S-sulfanylcysteine + L-Alanine (R07460, EC 2.8.1.7). Catalysed by cysteine desulfurase: EQM14_12580, EQM14_15620.

Compounds on the reference map, across all species
NAD+; Pyridoxal phosphate; Pyruvate; Glycine; Thiamin diphosphate; L-Tyrosine; L-Cysteine; D-Glyceraldehyde 3-phosphate; Thiamine; Thiamin monophosphate; 4-Amino-5-hydroxymethyl-2-methylpyrimidine; Thiamine acetic acid; Thiamin triphosphate; Aminoimidazole ribotide; 5-(2-Hydroxyethyl)-4-methylthiazole; 4-Methyl-5-(2-phosphooxyethyl)thiazole; 4-Amino-2-methyl-5-(phosphooxymethyl)pyrimidine; 4-Amino-5-hydroxymethyl-2-methylpyrimidine diphosphate; Thiamine aldehyde; 1-Deoxy-D-xylulose 5-phosphate; Iminoglycine; Sulfur-carrier protein; [Enzyme]-cysteine; [Enzyme]-S-sulfanylcysteine; Adenylyl-[sulfur-carrier protein]; Thiocarboxy-[sulfur-carrier protein]; N-Formyl-4-amino-5-aminomethyl-2-methylpyrimidine; 2-[(2R,5Z)-2-Carboxy-4-methylthiazol-5(2H)-ylidene]ethyl phosphate; 2-(2-Carboxy-4-methylthiazol-5-yl)ethyl phosphate; 4-Amino-5-aminomethyl-2-methylpyrimidine; ADP-5-ethyl-4-methylthiazole-2-carboxylate

This pathway is Thiamine metabolism - Caproiciproducens sp. NJN-50.
KEGG pathway capr00730
Class: Metabolism > Metabolism of cofactors and vitamins

Modules complete in this genome
* Thiamine salvage pathway, HMP/HET => TMP (M00899)

Related pathways
* Glycolysis / Gluconeogenesis; Purine metabolism; Glycine, serine and threonine metabolism; Cysteine and methionine metabolism; Phenylalanine, tyrosine and tryptophan biosynthesis; Vitamin B6 metabolism
